A KEGG organism pathway
Organism: Anguilla anguilla (European eel) (Eukaryotes > Animals > Fishes > other Teleostei)
Derived from the reference map by orthology, which does not show that the pathway is active here.

Interactions and regulation (reference wiring, genes placed by orthology)
  118226728 [NCBP1] binds ncbp2 and 118225050 [UPF1]/118228849 [UPF1].
  nudt21 binds 118218710 [CPSF6_7].
  clp1 binds pcf11.
  The complex of fip1l1b/118234991 [FIP1L1] + cpsf3 + cpsf2 + cpsf1 + cpsf4 binds the complex of wdr33 + wdr82 + 118212661 [PPP1C]/118235646 [PPP1C] + ssu72.
  zgc:153681 binds nxt2.
  sympk binds the complex of cstf1 + cstf2.
  msi1b group (msi1b, msi2b, dazap1, 118212085 [MSI], 118234938 [MSI]) binds pabpc1l group (pabpc1l, pabpc4, 118233880 [PABPC], 118236244 [PABPC]).
  118223697 [ETF1] binds the complex of 118225050 [UPF1]/118228849 [UPF1] + upf2 + upf3a/upf3b.
  The complex of 118225050 [UPF1]/118228849 [UPF1] + upf2 + upf3a/upf3b binds gspt1/118216974 [ERF3].
  gspt1/118216974 [ERF3] binds pabpc1l group.
  smg1 binds ppp2cb group (ppp2cb, ppp2cab, ppp2r1ba, ppp2r2aa, ppp2r2d, ppp2r3b, ppp2r3c, ppp2r3a, ppp2r5d, ppp2r5eb, ppp2r5ca, ppp2r5b, ppp2r5a, 118206406 [PPP2C], 118223047 [PPP2C], 118209838 [PPP2R1], 118212828 [PPP2R2], 118217867 [PPP2R2], 118223906 [PPP2R2], 118227951 [PPP2R2], 118231377 [PPP2R2], 118236475 [PPP2R2], 118224551 [PPP2R3], 118229337 [PPP2R5], 118230424 [PPP2R5], 118236725 [PPP2R5]) and smg7.
  smg1 activates 118225050 [UPF1]/118228849 [UPF1] by phosphorylation and binding.
  smg7 binds smg5 and 118225050 [UPF1]/118228849 [UPF1].
  smg5 binds 118225050 [UPF1]/118228849 [UPF1].
  ppp2cb group binds smg5 and smg6.
  smg6 binds 118225050 [UPF1]/118228849 [UPF1].
  hbs1l binds pelo.

Genes
  rnmt (118234353): mRNA (guanine-N7-)-methyltransferase [K00565; EC 2.1.1.56]
  118223697: eukaryotic peptide chain release factor subunit 1 [K03265]
  118216974: peptide chain release factor subunit 3 [K03267]
  gspt1 (118220053): peptide chain release factor subunit 3 [K03267]
  118209838: serine/threonine-protein phosphatase 2A 65 kDa regulatory subunit A beta isoform-like [K03456]
  ppp2r1ba (118236280): protein phosphatase 2, regulatory subunit A, beta a [K03456]
  ppp2r2aa (118206419): serine/threonine-protein phosphatase 2A 55 kDa regulatory subunit B alpha isoform [K04354]
  118212828: serine/threonine-protein phosphatase 2A 55 kDa regulatory subunit B alpha isoform-like [K04354]
  118217867: serine/threonine-protein phosphatase 2A 55 kDa regulatory subunit B delta isoform-like [K04354]
  ppp2r2d (118220824): serine/threonine-protein phosphatase 2A 55 kDa regulatory subunit B delta isoform [K04354]
  118223906: serine/threonine-protein phosphatase 2A 55 kDa regulatory subunit B beta isoform isoform X1 [K04354]
  118227951: serine/threonine-protein phosphatase 2A 55 kDa regulatory subunit B gamma isoform-like isoform X1 [K04354]
  118231377: serine/threonine-protein phosphatase 2A 55 kDa regulatory subunit B beta isoform isoform X1 [K04354]
  118236475: serine/threonine-protein phosphatase 2A 55 kDa regulatory subunit B beta isoform-like isoform X1 [K04354]
  118206406: serine/threonine-protein phosphatase 2A catalytic subunit beta isoform [K04382; EC 3.1.3.16]
  ppp2cb (118213062): serine/threonine-protein phosphatase 2A catalytic subunit beta isoform [K04382; EC 3.1.3.16]
  118223047: serine/threonine-protein phosphatase 2A catalytic subunit alpha isoform-like [K04382; EC 3.1.3.16]
  ppp2cab (118236400): serine/threonine-protein phosphatase 2A catalytic subunit alpha isoform [K04382; EC 3.1.3.16]
  sympk (118236614): symplekin [K06100]
  118212661: serine/threonine-protein phosphatase PP1-gamma catalytic subunit A-like [K06269; EC 3.1.3.16]
  118235646: serine/threonine-protein phosphatase PP1-beta catalytic subunit [K06269; EC 3.1.3.16]
  pelo (118220253): protein pelota [K06965]
  smg1 (118220944): serine\/threonine-protein kinase SMG1 [K08873; EC 2.7.11.1]
  smg6 (118235863): protein SMG6 [K11124; EC 3.1.-.-]
  smg5 (118236187): protein SMG5 [K11125]
  ppp2r3b (118214177): serine/threonine-protein phosphatase 2A regulatory subunit B'' subunit beta isoform X1 [K11583]
  118224551: serine/threonine-protein phosphatase 2A regulatory subunit B'' subunit alpha-like isoform X1 [K11583]
  ppp2r3c (118227858): serine/threonine-protein phosphatase 2A regulatory subunit B'' subunit gamma [K11583]
  ppp2r3a (118230616): serine/threonine-protein phosphatase 2A regulatory subunit B'' subunit alpha isoform X1 [K11583]
  ppp2r5d (118218489): serine/threonine-protein phosphatase 2A 56 kDa regulatory subunit delta isoform [K11584]
  ppp2r5eb (118222454): LOW QUALITY PROTEIN: protein phosphatase 2, regulatory subunit B', epsilon [K11584]
  ppp2r5ca (118223277): serine/threonine-protein phosphatase 2A 56 kDa regulatory subunit gamma isoform isoform X1 [K11584]
  ppp2r5b (118223883): serine/threonine-protein phosphatase 2A 56 kDa regulatory subunit beta isoform [K11584]
  118229337: serine/threonine-protein phosphatase 2A 56 kDa regulatory subunit gamma isoform-like isoform X1 [K11584]
  ppp2r5a (118229690): serine/threonine-protein phosphatase 2A 56 kDa regulatory subunit alpha isoform [K11584]
  118230424: serine/threonine-protein phosphatase 2A 56 kDa regulatory subunit epsilon isoform [K11584]
  118236725: serine/threonine-protein phosphatase 2A 56 kDa regulatory subunit beta isoform-like [K11584]
  ddx39b (118233383): ATP-dependent RNA helicase UAP56/SUB2 [K12812; EC 5.6.2.7]
  acin1a (118233485): apoptotic chromatin condensation inducer in the nucleus [K12875]
  rbm8a (118231714): RNA-binding protein 8A [K12876]
  118232758: RNA-binding protein 8A [K12876]
  magoh (118224980): protein mago nashi [K12877]
  alyref (118216059): THO complex subunit 4 [K12881]
  118219637: THO complex subunit 4 [K12881]
  118226728: nuclear cap-binding protein subunit 1 [K12882]
  ncbp2 (118229236): nuclear cap-binding protein subunit 2 [K12883]
  eif4a3 (118216962): ATP-dependent RNA helicase [K13025; EC 5.6.2.7]
  pnn (118227844): pinin [K13114]
  118230493: pinin [K13114]
  pabpc1l (118207371): polyadenylate-binding protein [K13126]
  pabpc4 (118224030): polyadenylate-binding protein [K13126]
  118233880: polyadenylate-binding protein [K13126]
  118236244: polyadenylate-binding protein [K13126]
  srrm1 (118207795): serine/arginine repetitive matrix protein 1 [K13171]
  rngtt (118230509): mRNA-capping enzyme [K13917; EC 2.7.7.50, 3.6.1.74]
  zgc:153681 (118224062): nuclear RNA export factor [K14284]
  nxt2 (118222217): NTF2-related export protein 1/2 [K14285]
  pym1 (118208290): partner of Y14 and mago [K14294]
  casc3 (118220642): protein CASC3 [K14323]
  sap18 (118214514): histone deacetylase complex subunit SAP18 [K14324]
  118222560: histone deacetylase complex subunit SAP18 [K14324]
  118217103: RNA-binding protein with serine-rich domain 1 [K14325]
  118225050: regulator of nonsense transcripts 1 isoform X1 [K14326; EC 5.6.2.5, 5.6.2.3]
  118228849: regulator of nonsense transcripts 1-like isoform X1 [K14326; EC 5.6.2.5, 5.6.2.3]
  upf2 (118231641): regulator of nonsense transcripts 2 [K14327]
  upf3a (118213953): regulator of nonsense transcripts 3 [K14328]
  upf3b (118222583): regulator of nonsense transcripts 3 [K14328]
  papolg (118217752): poly(A) polymerase [K14376; EC 2.7.7.19]
  papola (118225417): poly(A) polymerase [K14376; EC 2.7.7.19]
  pabpn1 (118225825): polyadenylate-binding protein 2 [K14396]
  pabpn1l (118227540): polyadenylate-binding protein 2 [K14396]
  118233068: polyadenylate-binding protein 2 [K14396]
  nudt21 (118226732): cleavage and polyadenylation specificity factor subunit 5 [K14397]
  118218710: LOW QUALITY PROTEIN: cleavage and polyadenylation specificity factor subunit 6-like [K14398]
  clp1 (118232393): polyribonucleotide 5'-hydroxyl-kinase [K14399; EC 2.7.1.78]
  pcf11 (118234870): pre-mRNA cleavage complex 2 protein Pcf11 [K14400]
  cpsf1 (118233690): cleavage and polyadenylation specificity factor subunit 1 [K14401]
  cpsf2 (118229770): cleavage and polyadenylation specificity factor subunit 2 [K14402]
  cpsf3 (118229283): cleavage and polyadenylation specificity factor subunit 3 [K14403; EC 3.1.27.-]
  cpsf4 (118217340): cleavage and polyadenylation specificity factor subunit 4 [K14404]
  fip1l1b (118228491): pre-mRNA 3'-end-processing factor FIP1 [K14405]
  118234991: pre-mRNA 3'-end-processing factor FIP1 [K14405]
  cstf1 (118210496): cleavage stimulation factor subunit 1 [K14406]
  cstf2 (118223583): cleavage stimulation factor subunit 2 [K14407]
  smg7 (118229700): protein SMG7 [K14409]
  msi1b (118206216): RNA-binding protein Musashi [K14411]
  msi2b (118208987): RNA-binding protein Musashi [K14411]
  118212085: RNA-binding protein Musashi [K14411]
  dazap1 (118224620): RNA-binding protein Musashi [K14411]
  118234938: RNA-binding protein Musashi [K14411]
  hbs1l (118229868): elongation factor 1 alpha-like protein [K14416]
  wdr82 (118207847): WD repeat-containing protein 82 [K14962]
  wdr33 (118229455): polyadenylation factor subunit 2 [K15542]
  ssu72 (118210753): RNA polymerase II subunit A C-terminal domain phosphatase SSU72 [K15544; EC 3.1.3.16]
  zgc:193690 (118207642): ATP-dependent RNA helicase DDX19/DBP5 [K18655; EC 5.6.2.7]
  gle1 (118207124): nucleoporin GLE1 [K18723]
  tardbpl (118207625): TAR DNA-binding protein 43 [K23600]

This pathway is mRNA surveillance pathway - Anguilla anguilla (European eel).
KEGG pathway aang03015
Class: Genetic Information Processing > Translation
